A KEGG organism pathway
Organism: Butyricimonas virosa (Prokaryotes > Bacteria > Bacteroidota > Butyricimonas)
Genes are placed on KEGG's reference pathway by orthology. The organism may not use every step.

Reactions:
* L-Aspartate => 4-Phospho-L-aspartate. ATP + L-Aspartate <=> ADP + 4-Phospho-L-aspartate (R00480, EC 2.7.2.4). Catalysed by aspartate kinase: I6J59_01570, I6J59_18025.
* Pyruvate + L-Aspartate 4-semialdehyde => (2S,4S)-4-Hydroxy-2,3,4,5-tetrahydrodipicolinate. L-Aspartate 4-semialdehyde + Pyruvate <=> (2S,4S)-4-Hydroxy-2,3,4,5-tetrahydrodipicolinate + H2O (R10147, EC 4.3.3.7). Catalysed by 4-hydroxy-tetrahydrodipicolinate synthase: I6J59_18080.
* (2S,4S)-4-Hydroxy-2,3,4,5-tetrahydrodipicolinate => 2,3,4,5-Tetrahydrodipicolinate. 2,3,4,5-Tetrahydrodipicolinate + NAD+ + H2O <=> (2S,4S)-4-Hydroxy-2,3,4,5-tetrahydrodipicolinate + NADH + H+ (R04198, EC 1.17.1.8). Catalysed by 4-hydroxy-tetrahydrodipicolinate reductase: dapB (I6J59_10800).
* (2S,4S)-4-Hydroxy-2,3,4,5-tetrahydrodipicolinate => 2,3,4,5-Tetrahydrodipicolinate. 2,3,4,5-Tetrahydrodipicolinate + NADP+ + H2O <=> (2S,4S)-4-Hydroxy-2,3,4,5-tetrahydrodipicolinate + NADPH + H+ (R04199, EC 1.17.1.8). Catalysed by 4-hydroxy-tetrahydrodipicolinate reductase: dapB.

Other genes on the map:
* I6J59_04865: aspartate-semialdehyde dehydrogenase [K00133; EC 1.2.1.11]

This pathway is Monobactam biosynthesis - Butyricimonas virosa.
KEGG pathway bvir00261
Class: Metabolism > Biosynthesis of other secondary metabolites

Monobactams are beta-lactam antibiotics containing a monocyclic beta-lactam nucleus, which is structurally different from penicillin and cephalosporin core structures with another fused ring. This diagram shows biosynthesis of nocardicin A, a naturally occurring monobactam, via the pentapeptide formed by condensation of L-4-hydroxyphenylglycine (L-pHPG), L-arginine and L-serine. Other naturally occurring monobactams are also shown but the biosynthetic pathway is not yet fully characterized. Sulfazecin and other 3-aminomonobactamic acid derivatives are derived from serine or threonine, and tabtoxinine-beta-lactam is a phytotoxin. Aztreonam, a synthetic monobactam originally isolated as SQ 26,180 from Chromobacterium violaceum, is the first clinically used monobactam.
